L-lysine biosynthesis via DAP pathway in Ulvibacterium marinum

Class: Amino-acid biosynthesis. Proteins placed by automatic annotation (unreviewed entries).

Sub-pathway: (S)-tetrahydrodipicolinate from L-aspartate
Step 1 of 4: aspartate kinase (EC 2.7.2.4). Genes: D7Z94_00325 (A0A3B0CCK9)
  L-aspartate + ATP = 4-phospho-L-aspartate + ADP [RHEA:23776]
Step 1 of 4: aspartate kinase (EC 2.7.2.4); homoserine dehydrogenase (EC 1.1.1.3). Genes: D7Z94_22560 (A0A3B0C1B8), D7Z94_20555 (A0A3B0C2Y1)
  L-aspartate + ATP = 4-phospho-L-aspartate + ADP [RHEA:23776]
  L-homoserine + NAD(+) = L-aspartate 4-semialdehyde + NADH + H(+) [RHEA:15757]
  L-homoserine + NADP(+) = L-aspartate 4-semialdehyde + NADPH + H(+) [RHEA:15761]
Step 2 of 4: aspartate-semialdehyde dehydrogenase (EC 1.2.1.11). Genes: asd (D7Z94_03695, A0A3B0CG80)
  L-aspartate 4-semialdehyde + phosphate + NADP(+) = 4-phospho-L-aspartate + NADPH + H(+) [RHEA:24284]
Step 3 of 4: 4-hydroxy-tetrahydrodipicolinate synthase (EC 4.3.3.7). Genes: dapA (D7Z94_11400, A0A3B0C8B1)
  L-aspartate 4-semialdehyde + pyruvate = (2S,4S)-4-hydroxy-2,3,4,5-tetrahydrodipicolinate + H2O + H(+) [RHEA:34171]
Step 4 of 4: 4-hydroxy-tetrahydrodipicolinate reductase (EC 1.17.1.8). Genes: dapB (D7Z94_24100, A0A3B0BWY0)
  (S)-2,3,4,5-tetrahydrodipicolinate + NADP(+) + H2O = (2S,4S)-4-hydroxy-2,3,4,5-tetrahydrodipicolinate + NADPH + H(+) [RHEA:35331]
  (S)-2,3,4,5-tetrahydrodipicolinate + NAD(+) + H2O = (2S,4S)-4-hydroxy-2,3,4,5-tetrahydrodipicolinate + NADH + H(+) [RHEA:35323]

Sub-pathway: DL-2,6-diaminopimelate from LL-2,6-diaminopimelate
Step 1 of 1: diaminopimelate epimerase (EC 5.1.1.7). Genes: dapF (D7Z94_11540, A0A3B0CA72)
  (2S,6S)-2,6-diaminopimelate = meso-2,6-diaminopimelate [RHEA:15393]

Sub-pathway: L-lysine from DL-2,6-diaminopimelate
Step 1 of 1: diaminopimelate decarboxylase (EC 4.1.1.20). Genes: lysA (D7Z94_17240, A0A3B0C342)
  meso-2,6-diaminopimelate + H(+) = L-lysine + CO2 [RHEA:15101]
